One subsystem of Gut microbiome atlas model msp_1281, a genome-scale metabolic model of unclassified Elusimicrobia (metagenomic species pangenome msp_1281): 3 reactions.
The model file names no subsystems; reactions are grouped by the subsystem or pathway that their identifiers have in BiGG, VMH, KEGG or MetaCyc, so a group may be only a fragment of its pathway.

1. ATP:lipoate adenylyltransferase, EC 2.7.7.63
   ATP + H+ + Lipoate <-> PPi + Lipoyl-AMP  (cytosol)

2. rxn07585, EC 2.7.7.63
   Lipoyl-AMP + Apoprotein -> AMP + H+ + Protein N6-(lipoyl)lysine  (cytosol)

3. protein N6-(octanoyl)lysine:sulfur sulfurtransferase, EC 2.8.1.8
   2 S-Adenosyl-L-methionine + 2 S + Protein N6-(octanoyl)lysine -> 2 L-Methionine + 2 5'-Deoxyadenosine + Protein N6-(lipoyl)lysine  (cytosol)

Subsystem: Lipoic acid metabolism